# Phosphonate and phosphinate metabolism - Pseudomonas tensinigenes
KEGG pathway ptz00440
Organism: Pseudomonas tensinigenes (Prokaryotes > Bacteria > other Gammaproteobacteria > Pseudomonas)
Genes are placed on KEGG's reference pathway by orthology. The organism may not use every step.
Class: Metabolism > Metabolism of other amino acids

Natural products containing carbon-phosphorous bonds, so-called C-P compounds, are derivatives of phosphonate and phosphinate with substitution of alkyl group for hydrogen of phosphorus-hydrogen bonds. C-P compounds have been found in many organisms, but only protists and bacteria, mostly Actinobacteria, have biosynthetic capacity. A common reaction in the biosynthetic pathway is C-P bond forming reaction from phosphoenolpyruvate (PEP) to phosphonopyruvate (PnPy) catalyzed by PEP phosphomutase. 2-Aminoethylphosphonate (AEP) is the most abundant C-P compound in the natural world. AEP derivatives include phosphonoprotein, phosphonoglycan, and phosphonolipid. Other known C-P compounds are bioactive substances used in medicine (antibiotics) and agriculture (herbicide) such as fosfomycin, FR-33289, rhizocticin, and bialaphos.

Reactions:
  Phosphonoacetaldehyde => Acetaldehyde. Phosphonoacetaldehyde + H2O <=> Acetaldehyde + Orthophosphate (R00747, EC 3.11.1.1). Catalysed by phosphonoacetaldehyde hydrolase: HU718_012950, HU718_019670.
  2-Aminoethylphosphonate => Phosphonoacetaldehyde. 2-Aminoethylphosphonate + Pyruvate <=> Phosphonoacetaldehyde + L-Alanine (R04152, EC 2.6.1.37). Catalysed by 2-aminoethylphosphonate-pyruvate transaminase: HU718_019665.
  N-Monomethyl-2-aminoethylphosphonate => Phosphonoacetaldehyde. N-Monomethyl-2-aminoethylphosphonate + Oxygen + H2O <=> Phosphonoacetaldehyde + Methylamine + Hydrogen peroxide (R13384, EC 1.5.3.27). Catalysed by 2-(methylaminoethyl)phosphonate oxidase: HU718_028865.
  (2-Amino-1-hydroxyethyl)phosphonate => Glycine. (2-Amino-1-hydroxyethyl)phosphonate + Oxygen <=> Glycine + Orthophosphate (R10722, EC 1.13.11.78). Catalysed by 2-amino-1-hydroxyethylphosphonate dioxygenase (glycine-forming): HU718_028860.
  2-Aminoethylphosphonate => Phosphonoacetaldehyde. 2-Aminoethylphosphonate + Oxygen + H2O <=> Phosphonoacetaldehyde + Ammonia + Hydrogen peroxide (R13389, EC 1.5.3.27). Catalysed by 2-(methylaminoethyl)phosphonate oxidase: HU718_028865.
